Clusters of the STRING functional association network
Organism: Panicum hallii var. hallii
Each line gives the genes, then the name.

GQ55_9G465200, GQ55_8G144600, GQ55_7G318400, GQ55_5G231200, GQ55_1G000600 -> Mixed, incl. Flavonoid 3-monooxygenase activity, and Proanthocyanidin biosynthetic process
GQ55_9G205300, GQ55_9G295200, GQ55_9G423300, GQ55_9G467700, GQ55_9G488500, GQ55_9G490500, GQ55_9G599100, GQ55_9G620400, GQ55_9G620600, GQ55_8G012600, GQ55_8G182600, GQ55_8G181300, GQ55_7G129700, GQ55_7G243600, GQ55_7G242300, GQ55_7G253300, GQ55_7G253200, GQ55_7G253100, GQ55_5G034700, GQ55_5G087000, GQ55_5G234600, GQ55_5G235000, GQ55_5G505000, GQ55_5G505100, GQ55_4G042600, GQ55_4G256000, GQ55_4G353300, GQ55_4G353200, GQ55_3G012000, GQ55_3G131900, GQ55_3G204200, GQ55_3G227600, GQ55_3G443500, GQ55_2G051500, GQ55_2G243100, GQ55_2G476700, GQ55_1G063600, GQ55_1G285800, GQ55_1G332400, GQ55_1G444900 -> Cutin, suberine and wax biosynthesis, and Gibberellin catabolic process
GQ55_9G205300, GQ55_9G295200, GQ55_9G423300, GQ55_9G467700, GQ55_9G488500, GQ55_9G490500, GQ55_9G599100, GQ55_9G620600, GQ55_8G182600, GQ55_8G181300, GQ55_7G129700, GQ55_7G243600, GQ55_7G242300, GQ55_7G253300, GQ55_7G253200, GQ55_7G253100, GQ55_5G034700, GQ55_5G087000, GQ55_5G234600, GQ55_5G235000, GQ55_5G505100, GQ55_4G042600, GQ55_4G353300, GQ55_4G353200, GQ55_3G012000, GQ55_3G204200, GQ55_3G227600, GQ55_3G443500, GQ55_2G051500, GQ55_2G243100, GQ55_2G476700, GQ55_1G285800, GQ55_1G332400, GQ55_1G444900 -> Cutin, suberine and wax biosynthesis, and Gibberellin catabolic process
GQ55_9G205300, GQ55_9G295200, GQ55_9G423300, GQ55_9G599100, GQ55_9G620600, GQ55_8G181300, GQ55_7G129700, GQ55_7G243600, GQ55_7G242300, GQ55_7G253200, GQ55_7G253100, GQ55_5G034700, GQ55_5G087000, GQ55_5G234600, GQ55_5G235000, GQ55_4G042600, GQ55_4G353300, GQ55_4G353200, GQ55_2G476700, GQ55_1G285800, GQ55_1G332400, GQ55_1G444900 -> Mixed, incl. Sporopollenin biosynthetic process, and Alkane 1-monooxygenase activity
GQ55_9G205300, GQ55_9G295200, GQ55_9G599100, GQ55_8G181300, GQ55_7G129700, GQ55_7G243600, GQ55_7G242300, GQ55_7G253200, GQ55_7G253100, GQ55_5G034700, GQ55_5G087000, GQ55_4G042600, GQ55_4G353200, GQ55_1G285800, GQ55_1G332400, GQ55_1G444900 -> Mixed, incl. Sporopollenin biosynthetic process, and Alkane 1-monooxygenase activity
GQ55_9G205300, GQ55_9G295200, GQ55_9G599100, GQ55_8G181300, GQ55_7G129700, GQ55_7G243600, GQ55_5G034700, GQ55_4G042600, GQ55_1G285800, GQ55_1G332400 -> Aromatase activity, and Cutin, suberine and wax biosynthesis
GQ55_9G295200, GQ55_9G599100, GQ55_7G129700, GQ55_7G243600, GQ55_1G332400 -> Aromatase activity, and Sporopollenin biosynthetic process
GQ55_8G057100, GQ55_6G008800, GQ55_4G098700, GQ55_4G103800, GQ55_4G262000, GQ55_2G472700 -> Mixed, incl. Rejection of pollen from other species, and UspA
GQ55_9G488500, GQ55_8G182600, GQ55_3G204200, GQ55_2G051500, GQ55_2G243100 -> Mixed, incl. Wax biosynthetic process, and Gibberellin catabolic process
GQ55_9G040600, GQ55_9G043700, GQ55_9G134900, GQ55_9G135100, GQ55_9G321000, GQ55_9G412200, GQ55_9G438200, GQ55_9G443400, GQ55_9G448000, GQ55_9G443000, GQ55_9G552800, GQ55_9G555000, GQ55_9G610200, GQ55_9G610000, GQ55_9G623500, GQ55_9G647400, GQ55_8G026200, GQ55_8G101900, GQ55_8G104100, GQ55_8G152000, GQ55_8G188100, GQ55_8G214400, GQ55_8G214200, GQ55_8G209700, GQ55_8G219000, GQ55_8G263700, GQ55_7G077900, GQ55_7G176900, GQ55_7G184700, GQ55_5G089800, GQ55_5G192300, GQ55_5G244900, GQ55_5G301600, GQ55_5G443600, GQ55_5G444400, GQ55_5G444500, GQ55_5G467300, GQ55_5G514200, GQ55_5G524100, GQ55_4G262500, GQ55_3G024100, GQ55_3G100800, GQ55_3G138900, GQ55_3G268900, GQ55_3G482500, GQ55_2G005200, GQ55_2G065300, GQ55_2G121900, GQ55_2G205900, GQ55_2G321100, GQ55_2G400900, GQ55_1G032100, GQ55_1G032000, GQ55_1G171400, GQ55_1G221200, GQ55_1G363800, GQ55_1G445600, GQ55_1G448300, GQ55_1G448200 -> Steroid biosynthesis, and Phytosteroid biosynthetic process
GQ55_9G040600, GQ55_9G043700, GQ55_9G134900, GQ55_9G135100, GQ55_9G412200, GQ55_9G443400, GQ55_9G448000, GQ55_9G555000, GQ55_9G610200, GQ55_9G610000, GQ55_9G623500, GQ55_9G647400, GQ55_8G101900, GQ55_8G104100, GQ55_8G152000, GQ55_8G188100, GQ55_8G214400, GQ55_8G214200, GQ55_8G209700, GQ55_8G219000, GQ55_8G263700, GQ55_7G077900, GQ55_7G184700, GQ55_5G192300, GQ55_5G244900, GQ55_5G301600, GQ55_5G443600, GQ55_5G444400, GQ55_5G444500, GQ55_5G467300, GQ55_4G262500, GQ55_3G268900, GQ55_3G482500, GQ55_2G005200, GQ55_2G065300, GQ55_2G121900, GQ55_2G205900, GQ55_2G321100, GQ55_2G400900, GQ55_1G032100, GQ55_1G032000, GQ55_1G171400, GQ55_1G221200, GQ55_1G363800, GQ55_1G445600, GQ55_1G448300, GQ55_1G448200 -> Steroid biosynthesis, and Squalene cyclase
GQ55_9G040600, GQ55_9G043700, GQ55_9G134900, GQ55_9G135100, GQ55_9G412200, GQ55_9G448000, GQ55_9G555000, GQ55_9G610200, GQ55_9G623500, GQ55_9G647400, GQ55_8G101900, GQ55_8G104100, GQ55_8G152000, GQ55_8G188100, GQ55_8G214400, GQ55_8G214200, GQ55_8G209700, GQ55_8G219000, GQ55_8G263700, GQ55_7G077900, GQ55_5G192300, GQ55_5G244900, GQ55_5G301600, GQ55_5G443600, GQ55_5G444400, GQ55_5G444500, GQ55_5G467300, GQ55_3G268900, GQ55_3G482500, GQ55_2G005200, GQ55_2G065300, GQ55_2G121900, GQ55_2G205900, GQ55_2G321100, GQ55_2G400900, GQ55_1G032100, GQ55_1G032000, GQ55_1G171400, GQ55_1G221200, GQ55_1G363800, GQ55_1G445600, GQ55_1G448300 -> Steroid biosynthesis, and Erg28
GQ55_9G040600, GQ55_9G043700, GQ55_9G134900, GQ55_9G135100, GQ55_9G412200, GQ55_9G448000, GQ55_9G555000, GQ55_9G647400, GQ55_8G101900, GQ55_8G104100, GQ55_8G152000, GQ55_8G188100, GQ55_8G214200, GQ55_8G209700, GQ55_8G219000, GQ55_8G263700, GQ55_7G077900, GQ55_5G192300, GQ55_5G244900, GQ55_5G301600, GQ55_5G444500, GQ55_5G467300, GQ55_3G268900, GQ55_3G482500, GQ55_2G005200, GQ55_2G065300, GQ55_2G121900, GQ55_2G205900, GQ55_2G321100, GQ55_2G400900, GQ55_1G032100, GQ55_1G032000, GQ55_1G171400, GQ55_1G221200, GQ55_1G363800, GQ55_1G445600, GQ55_1G448300 -> Steroid biosynthesis, and Erg28
GQ55_9G043700, GQ55_9G134900, GQ55_9G135100, GQ55_9G412200, GQ55_9G448000, GQ55_9G555000, GQ55_8G152000, GQ55_8G188100, GQ55_8G214200, GQ55_8G209700, GQ55_8G219000, GQ55_8G263700, GQ55_7G077900, GQ55_5G244900, GQ55_5G301600, GQ55_5G467300, GQ55_3G268900, GQ55_2G005200, GQ55_2G121900, GQ55_2G205900, GQ55_2G321100, GQ55_2G400900, GQ55_1G032100, GQ55_1G032000, GQ55_1G171400, GQ55_1G363800, GQ55_1G445600, GQ55_1G448300 -> Steroid biosynthesis, and Erg28
GQ55_9G043700, GQ55_9G134900, GQ55_9G135100, GQ55_9G412200, GQ55_9G448000, GQ55_9G555000, GQ55_8G152000, GQ55_8G188100, GQ55_8G214200, GQ55_8G263700, GQ55_7G077900, GQ55_5G244900, GQ55_5G467300, GQ55_3G268900, GQ55_2G005200, GQ55_2G121900, GQ55_2G205900, GQ55_2G321100, GQ55_2G400900, GQ55_1G032000, GQ55_1G171400, GQ55_1G363800, GQ55_1G448300 -> Steroid biosynthesis, and Erg28
GQ55_9G043700, GQ55_9G134900, GQ55_9G135100, GQ55_9G412200, GQ55_9G448000, GQ55_9G555000, GQ55_8G152000, GQ55_8G214200, GQ55_8G263700, GQ55_5G244900, GQ55_5G467300, GQ55_3G268900, GQ55_2G321100, GQ55_2G400900, GQ55_1G032000, GQ55_1G171400, GQ55_1G363800 -> Steroid biosynthesis, and Erg28
GQ55_9G043700, GQ55_9G134900, GQ55_9G412200, GQ55_9G555000, GQ55_8G152000, GQ55_8G214200, GQ55_5G244900, GQ55_5G467300, GQ55_2G321100, GQ55_2G400900, GQ55_1G171400, GQ55_1G363800 -> Steroid biosynthesis, and Erg28
GQ55_9G043700, GQ55_9G412200, GQ55_9G555000, GQ55_8G152000, GQ55_2G321100, GQ55_2G400900 -> Mixed, incl. C-4 methylsterol oxidase activity, and 3-beta-hydroxysteroid dehydrogenase/C4-decarboxylase activity
GQ55_9G134900, GQ55_5G244900, GQ55_5G467300, GQ55_1G171400, GQ55_1G363800 -> Mixed, incl. Sterol reductase, conserved site, and Erg28
GQ55_9G135100, GQ55_9G448000, GQ55_8G263700, GQ55_3G268900, GQ55_1G032000 -> Mixed, incl. 3-beta-hydroxysteroid dehydrogenase/C4-decarboxylase activity, and Erg28
GQ55_8G209700, GQ55_8G219000, GQ55_5G301600, GQ55_1G032100, GQ55_1G445600 -> Mixed, incl. Erg28, and RmlD-like substrate binding domain
GQ55_9G040600, GQ55_8G101900, GQ55_8G104100, GQ55_5G444500, GQ55_2G065300 -> Sterol 24-C-methyltransferase activity, and Emopamil-binding protein
GQ55_9G438200, GQ55_9G552800, GQ55_5G089800, GQ55_5G514200, GQ55_3G138900 -> Phytosteroid biosynthetic process
GQ55_9G019000, GQ55_9G184700, GQ55_9G360100, GQ55_9G437900, GQ55_9G437700, GQ55_9G463300, GQ55_9G463200, GQ55_7G184100, GQ55_7G200000, GQ55_7G251000, GQ55_6G004100, GQ55_6G030600, GQ55_6G034800, GQ55_6G217000, GQ55_6G281900, GQ55_5G234700, GQ55_5G234500, GQ55_5G441100, GQ55_5G461700, GQ55_4G040700, GQ55_3G100400, GQ55_3G141100, GQ55_2G356800, GQ55_1G038400 -> Mixed, incl. Brassinosteroid homeostasis, and NADPH-hemoprotein reductase activity
GQ55_9G019000, GQ55_9G463300, GQ55_9G463200, GQ55_7G184100, GQ55_7G251000, GQ55_6G004100, GQ55_6G030600, GQ55_6G217000, GQ55_6G281900, GQ55_4G040700, GQ55_3G100400, GQ55_3G141100 -> Mixed, incl. Brassinosteroid homeostasis, and Monoterpene metabolic process
GQ55_9G463300, GQ55_6G030600, GQ55_6G281900, GQ55_4G040700, GQ55_3G100400, GQ55_3G141100 -> Mixed, incl. Monoterpene metabolic process, and Brassinosteroid homeostasis
GQ55_9G360100, GQ55_9G437900, GQ55_9G437700, GQ55_7G200000, GQ55_6G034800, GQ55_5G234500, GQ55_5G441100, GQ55_5G461700, GQ55_2G356800, GQ55_1G038400 -> Mixed, incl. Positive regulation of organ growth, and Toxin biosynthetic process
GQ55_9G360100, GQ55_9G437900, GQ55_6G034800, GQ55_5G441100, GQ55_5G461700 -> Mixed, incl. NADPH-hemoprotein reductase activity, and Sporopollenin biosynthetic process
GQ55_7G025700, GQ55_6G224700, GQ55_5G084600, GQ55_5G426400, GQ55_3G231600, GQ55_2G222300, GQ55_2G279300, GQ55_2G304200, GQ55_2G380000, GQ55_2G379800, GQ55_1G355400 -> Sesquiterpenoid catabolic process, and Alkane 1-monooxygenase activity
GQ55_6G224700, GQ55_5G426400, GQ55_2G279300, GQ55_2G304200, GQ55_1G355400 -> (+)-Abscisic acid 8-hydroxylase activity, and Sesquiterpenoid catabolic process
GQ55_9G559700, GQ55_5G233500, GQ55_3G204100, GQ55_2G070600, GQ55_1G111000 -> Mixed, incl. Cytochrome P450, E-class, group IV, and Response to arsenic-containing substance
GQ55_7G043500, GQ55_6G034300, GQ55_5G233700, GQ55_3G021300, GQ55_1G338100 -> Mixed, incl. Benzoxazinoid biosynthesis, and Response to arsenic-containing substance
GQ55_9G351600, GQ55_9G527000, GQ55_8G117800, GQ55_7G234600, GQ55_7G279600, GQ55_6G012800, GQ55_4G106700, GQ55_4G106600, GQ55_4G106800, GQ55_3G396600, GQ55_3G422800, GQ55_2G380300 -> Mixed, incl. Ent-kaurenoate oxidase activity, and Ent-kaurene oxidase activity
GQ55_9G351600, GQ55_9G527000, GQ55_8G117800, GQ55_6G012800, GQ55_4G106600, GQ55_4G106800, GQ55_2G380300 -> Ent-kaurenoate oxidase activity, and Ent-kaurene oxidase activity
GQ55_J001100, GQ55_9G160900, GQ55_9G161200, GQ55_9G218800, GQ55_9G390000, GQ55_9G413800, GQ55_9G625700, GQ55_7G204200, GQ55_7G337800, GQ55_5G180200, GQ55_4G072700, GQ55_2G280600 -> Skotomorphogenesis, and Serine/threonine-protein kinase BSK
GQ55_J001100, GQ55_9G390000, GQ55_9G413800, GQ55_9G625700, GQ55_7G337800, GQ55_5G180200, GQ55_2G280600 -> Serine/threonine-protein kinase BSK, and Skotomorphogenesis
GQ55_8G094900, GQ55_8G101400, GQ55_5G012400, GQ55_3G029100, GQ55_3G157800 -> Mixed, incl. Alkane 1-monooxygenase activity, and Chlorophyll biosynthetic process
GQ55_9G010100, GQ55_9G010200, GQ55_9G010400, GQ55_9G175700, GQ55_9G175800, GQ55_8G201100, GQ55_8G235000, GQ55_8G235800, GQ55_6G187600, GQ55_6G196000, GQ55_5G103900, GQ55_5G485800, GQ55_4G107200, GQ55_4G107500, GQ55_4G191900, GQ55_3G343800, GQ55_3G353700, GQ55_3G353600, GQ55_2G201500, GQ55_2G228800, GQ55_2G331600, GQ55_1G232500, GQ55_1G394200, GQ55_1G420600 -> Cyanoamino acid metabolism
GQ55_9G010100, GQ55_9G010200, GQ55_9G010400, GQ55_9G175700, GQ55_9G175800, GQ55_8G201100, GQ55_8G235000, GQ55_6G187600, GQ55_6G196000, GQ55_5G103900, GQ55_4G107200, GQ55_4G107500, GQ55_4G191900, GQ55_3G353700, GQ55_3G353600, GQ55_2G201500, GQ55_2G228800, GQ55_1G232500 -> Response to insect, and Cyanoamino acid metabolism
GQ55_9G010100, GQ55_9G010200, GQ55_9G010400, GQ55_9G175700, GQ55_9G175800, GQ55_8G201100, GQ55_8G235000, GQ55_4G107200, GQ55_4G191900, GQ55_2G201500, GQ55_2G228800, GQ55_1G232500 -> Mixed, incl. Response to insect, and Serotonin metabolic process
